A KEGG organism pathway
Organism: Kangiella aquimarina (Prokaryotes > Bacteria > other Gammaproteobacteria > Kangiella)
Genes are placed on KEGG's reference pathway by orthology. The organism may not use every step.
Only part of this genome's gene assignments is listed here.

[Reaction sequence 1 (genes listed for only part of it)]
1) Acetyl-CoA => Pyruvate. Reaction R01196 or R10866.
2) Pyruvate => Phosphoenolpyruvate. ATP + Pyruvate + H2O <=> AMP + Phosphoenolpyruvate + Orthophosphate (R00199, EC 2.7.9.2). Catalysed by pyruvate, water dikinase: ppsA (SR900_07640).
3) Phosphoenolpyruvate => Oxaloacetate. Reaction R00345.
4) Oxaloacetate => (S)-Malate. (S)-Malate + NAD+ <=> Oxaloacetate + NADH + H+ (R00342, EC 1.1.1.37). Catalysed by malate dehydrogenase: SR900_02765.
5) (S)-Malate <=> Fumarate. (S)-Malate <=> Fumarate + H2O (R01082, EC 4.2.1.2). Catalysed by fumarate hydratase, class I: SR900_06590; fumarate hydratase, class II: SR900_05900.
6) Fumarate <=> Succinate. Quinone + Succinate <=> Hydroquinone + Fumarate (R02164, EC 1.3.5.1). Catalysed by succinate dehydrogenase flavoprotein subunit: sdhA (SR900_06995); succinate dehydrogenase iron-sulfur subunit: SR900_07000; succinate dehydrogenase cytochrome b subunit: sdhC (SR900_06985); succinate dehydrogenase membrane anchor subunit: sdhD (SR900_06990).
7) Succinate => Succinyl-CoA. ATP + Succinate + CoA <=> ADP + Orthophosphate + Succinyl-CoA (R00405, EC 6.2.1.5). Catalysed by succinyl-CoA synthetase alpha subunit: sucD (SR900_07020); succinyl-CoA synthetase beta subunit: sucC (SR900_07015).
8) Succinyl-CoA => 2-Oxoglutarate. Reaction R01197.
9) 2-Oxoglutarate => Isocitrate. Isocitrate + NADP+ <=> 2-Oxoglutarate + CO2 + NADPH + H+ (R00267, EC 1.1.1.42). Catalysed by isocitrate dehydrogenase: SR900_09025.
10) Isocitrate => cis-Aconitate. Isocitrate <=> cis-Aconitate + H2O (R01900, EC 4.2.1.3). Catalysed by aconitate hydratase: acnA (SR900_03930); aconitate hydratase 2 / 2-methylisocitrate dehydratase: acnB (SR900_09305).
11) cis-Aconitate => Citrate. Citrate <=> cis-Aconitate + H2O (R01325, EC 4.2.1.3). Catalysed by aconitate hydratase: acnA; aconitate hydratase 2 / 2-methylisocitrate dehydratase: acnB.
12) Citrate => (3S)-Citryl-CoA. Reaction R01322.
13) (3S)-Citryl-CoA => Oxaloacetate + Acetyl-CoA. Reaction R00354.

[Further reactions]
  Acetyl-CoA => Malonyl-CoA. ATP + Acetyl-CoA + HCO3- <=> ADP + Orthophosphate + Malonyl-CoA (R00742, EC 6.4.1.2). Catalysed by acetyl-CoA carboxylase, biotin carboxylase subunit: accC (SR900_00795); acetyl-CoA carboxylase carboxyl transferase subunit alpha: accA (SR900_05465); acetyl-CoA carboxylase carboxyl transferase subunit beta: accD (SR900_07305); acetyl-CoA carboxylase biotin carboxyl carrier protein: accB (SR900_00790).
  L-erythro-3-Methylmalyl-CoA => 2-Methylfumaryl-CoA. L-erythro-3-Methylmalyl-CoA <=> 2-Methylfumaryl-CoA + H2O (R05076, EC 4.2.1.148). Catalysed by 2-methylfumaryl-CoA hydratase: SR900_06895.
  Acetoacetyl-CoA => Acetyl-CoA. 2 Acetyl-CoA <=> CoA + Acetoacetyl-CoA (R00238, EC 2.3.1.9). Catalysed by acetyl-CoA C-acetyltransferase: SR900_09250.
  10-Formyltetrahydrofolate => 5,10-Methenyltetrahydrofolate. 5,10-Methenyltetrahydrofolate + H2O <=> 10-Formyltetrahydrofolate + H+ (R01655, EC 3.5.4.9). Catalysed by methylenetetrahydrofolate dehydrogenase (NADP+) / methenyltetrahydrofolate cyclohydrolase: folD (SR900_05060).
  5,10-Methenyltetrahydrofolate => 5,10-Methylenetetrahydrofolate. 5,10-Methylenetetrahydrofolate + NADP+ <=> 5,10-Methenyltetrahydrofolate + NADPH (R01220, EC 1.5.1.5). Catalysed by methylenetetrahydrofolate dehydrogenase (NADP+) / methenyltetrahydrofolate cyclohydrolase: folD.
  5,10-Methylenetetrahydrofolate => 5-Methyltetrahydrofolate. 5-Methyltetrahydrofolate + NAD+ <=> 5,10-Methylenetetrahydrofolate + NADH + H+ (R07168, EC 1.5.1.54). Catalysed by methylenetetrahydrofolate reductase (NADH): metF (SR900_09500).
  Acetyl phosphate <=> Acetate. ATP + Acetate <=> ADP + Acetyl phosphate (R00315, EC 2.7.2.1). Catalysed by acetate kinase: SR900_08225.
  Acetate => Acetyl-CoA. ATP + Acetate + CoA <=> AMP + Diphosphate + Acetyl-CoA (R00235, EC 6.2.1.1). Catalysed by acetyl-CoA synthetase: acs (SR900_00335), SR900_06885.

Name of this pathway: Carbon fixation pathways in prokaryotes - Kangiella aquimarina
KEGG pathway kam00720
Class: Metabolism > Energy metabolism
